One subsystem of Gut microbiome atlas model msp_0322, a genome-scale metabolic model of unclassified Ruminococcus (metagenomic species pangenome msp_0322): 3 reactions.
The model file names no subsystems; reactions are grouped by the subsystem or pathway that their identifiers have in BiGG, VMH, KEGG or MetaCyc, so a group may be only a fragment of its pathway.

1. ATP:lipoate adenylyltransferase, EC 2.7.7.63
   ATP + H+ + Lipoate <-> PPi + Lipoyl-AMP  (cytosol)

2. rxn07585, EC 2.7.7.63
   Lipoyl-AMP + Apoprotein -> AMP + H+ + Protein N6-(lipoyl)lysine  (cytosol)

3. protein N6-(octanoyl)lysine:sulfur sulfurtransferase, EC 2.8.1.8
   2 S-Adenosyl-L-methionine + 2 S + Protein N6-(octanoyl)lysine -> 2 L-Methionine + 2 5'-Deoxyadenosine + Protein N6-(lipoyl)lysine  (cytosol)

Subsystem: Lipoic acid metabolism